Ralstonia solanacearum FJAT15252.F50

Carbohydrate-active enzymes of this genome, by CAZy family (locus or protein name [GenBank protein]).
Taxonomy ID: 305
Lineage: cellular organisms; Bacteria; Pseudomonadati; Pseudomonadota; Betaproteobacteria; Burkholderiales; Burkholderiaceae; Ralstonia; species complex; Ralstonia solanacearum
Glycoside Hydrolases (GH) in 48 proteins; GlycosylTransferases (GT) in 35 proteins; Polysaccharide Lyases (PL) in 2 proteins; Carbohydrate Esterases (CE) in 6 proteins; Carbohydrate-Binding Modules (CBM) in 12 proteins

GH3 (2): HI806_15045 [QKL73376.1]; HI806_13225 (NagZ) [QKL72145.1]
GH5 (1): HI806_19625 [QKL73524.1]
GH6+CBM2 (1): HI806_22340 [QKL74887.1]
GH13 (2): HI806_20015 (TreY) [QKL73585.1]; HI806_20040 (TreS) [QKL73590.1]
GH15 (1): HI806_10615 [QKL71692.1]
GH18+CBM5 (1): HI806_20215 [QKL73619.1]
GH23 (5): HI806_18575 [QKL73416.1]; HI806_15350 [QKL72522.1]; HI806_13690 [QKL72234.1]; HI806_06085 [QKL70876.1]; HI806_03750 [QKL70446.1]
GH23+CBM50 (1): HI806_08300 [QKL71281.1]
GH24 (4): HI806_14555 [QKL72382.1]; HI806_12925 [QKL73341.1]; HI806_14130 [QKL72309.1]; HI806_01285 [QKL70011.1]
GH28 (3): HI806_09920 [QKL71570.1]; HI806_23675 [QKL74194.1]; HI806_23915 [QKL74233.1]
GH31 (1): HI806_12875 [QKL72089.1]
GH32 (1): HI806_22100 [QKL73924.1]
GH37 (1): HI806_20225 (TreA) [QKL73621.1]
GH73 (1): HI806_20580 (FlgJ) [QKL73684.1]
GH77 (1): HI806_20020 (MalQ) [QKL73586.1]
GH102 (1): HI806_03420 [QKL70391.1]
GH103 (2): HI806_22320 [QKL73965.1]; HI806_13910 (MltB) [QKL72274.1]
GH104 (2): HI806_09585 [QKL71516.1]; HI806_09335 [QKL71468.1]
GH135 (1): HI806_19140 [QKL73443.1]
GH166+CE21 (2): HI806_06165 [QKL70890.1]; HI806_01560 [QKL70057.1]
GH186 (3): HI806_02450 [QKL70214.1]; HI806_03255 [QKL70358.1]; HI806_20150 [QKL73610.1]
GH191 (1): HI806_06320 [QKL70920.1]
GHnc (4): HI806_22175 [QKL73937.1]; HI806_23875 [QKL74921.1]; HI806_03315 [QKL70370.1]; HI806_10045 (MltG) [QKL71592.1]
GHnc+GH13 (1): HI806_20045 [QKL73591.1]
GT1 (1): HI806_04330 [QKL73244.1]
GT2 (11): HI806_20275 (PgaC) [QKL73627.1]; HI806_11345 [QKL71823.1]; HI806_15460 [QKL72541.1]; HI806_20765 [QKL73717.1]; HI806_16780 [QKL72778.1]; HI806_20660 [QKL74855.1]; HI806_15465 [QKL72542.1]; HI806_03250 (MdoH) [QKL70357.1]; HI806_06525 [QKL70959.1]; HI806_06520 [QKL70958.1]; HI806_06530 [QKL70960.1]
GT4 (4): HI806_24580 [QKL74355.1]; HI806_24560 [QKL74351.1]; HI806_07155 [QKL73277.1]; HI806_06190 (PelF) [QKL70895.1]
GT5 (1): HI806_20050 (GlgA) [QKL73592.1]
GT9 (3): HI806_22585 (WaaC) [QKL74893.1]; HI806_16100 (WaaF) [QKL72655.1]; HI806_15440 (WaaC) [QKL72538.1]
GT19 (1): HI806_10825 (LpxB) [QKL71726.1]
GT20 (2): HI806_24435 (OtsA) [QKL74927.1]; HI806_25065 (OtsA) [QKL74438.1]
GT28 (1): HI806_03600 (MurG) [QKL70420.1]
GT30 (1): HI806_15435 [QKL72537.1]
GT32 (1): HI806_20770 [QKL73718.1]
GT51 (2): HI806_02900 [QKL70293.1]; HI806_03950 (MtgA) [QKL70483.1]
GT83 (2): HI806_11330 [QKL71820.1]; HI806_25460 [QKL74944.1]
GT104 (1): HI806_13215 (EarP) [QKL72144.1]
GT119 (2): HI806_03595 (FtsW) [QKL70419.1]; HI806_18705 (RodA) [QKL73128.1]
GT121 (1): HI806_06515 [QKL70957.1]
GT130 (1): HI806_11455 [QKL71842.1]
PL3 (1): HI806_03955 [QKL70484.1]
PLnc (1): HI806_24565 [QKL74352.1]
CE4 (1): HI806_06960 (PuuE) [QKL71034.1]
CE4+GH153 (1): HI806_20270 (PgaB) [QKL74849.1]
CE8 (1): HI806_19535 [QKL73510.1]
CE11 (1): HI806_03635 [QKL70427.1]
CBM32 (1): HI806_20235 [QKL73623.1]
CBM48+GH13 (3): HI806_20025 (TreZ) [QKL73587.1]; HI806_20030 (GlgX) [QKL73588.1]; HI806_20035 (GlgB) [QKL73589.1]
CBM50 (4): HI806_11935 [QKL71929.1]; HI806_12915 [QKL72097.1]; HI806_18675 [QKL73417.1]; HI806_06805 (LysM) [QKL71010.1]
CBM63 (1): HI806_14805 [QKL72423.1]